TRIUR3_26906 targets (part 2 of 3)
Triticum urartu, PlantRegMap

Method: promoter scan with the factor's binding motif, no further support

Genes with the motif in their promoter, continued:
TRIUR3_14723 TRIUR3_01961 TRIUR3_23030 EPlTURG00000000343 TRIUR3_04241 TRIUR3_29239 TRIUR3_02104 TRIUR3_08455 TRIUR3_19343 TRIUR3_27093 TRIUR3_07840 TRIUR3_14569 TRIUR3_04926 TRIUR3_17585 EPlTURG00000001927 TRIUR3_01103 TRIUR3_14121 TRIUR3_03518 TRIUR3_24370 TRIUR3_32181 EPlTURG00000001891 TRIUR3_04129 TRIUR3_14473 TRIUR3_17672 EPlTURG00000002054
TRIUR3_02891 TRIUR3_18565 TRIUR3_31074 TRIUR3_10083 TRIUR3_15520 TRIUR3_31683 TRIUR3_16729 TRIUR3_02211 TRIUR3_18972 TRIUR3_09874 TRIUR3_13745 TRIUR3_29401 TRIUR3_25598 TRIUR3_28515 TRIUR3_08715 TRIUR3_03900 TRIUR3_26255 TRIUR3_25472 TRIUR3_00419 TRIUR3_20759 EPlTURG00000000747 TRIUR3_08962 TRIUR3_20080 TRIUR3_31506 EPlTURG00000000034
TRIUR3_21832 TRIUR3_29289 TRIUR3_26445 TRIUR3_25722 TRIUR3_12140 EPlTURG00000010033 TRIUR3_26767 TRIUR3_23690 TRIUR3_09693 EPlTURG00000001786 TRIUR3_11025 TRIUR3_10622 TRIUR3_24652 TRIUR3_09834 TRIUR3_16622 TRIUR3_10029 TRIUR3_06470 TRIUR3_35407 TRIUR3_30892 TRIUR3_18936 TRIUR3_04925 TRIUR3_21046 TRIUR3_22629 TRIUR3_00756 TRIUR3_14726
TRIUR3_17174 TRIUR3_20432 TRIUR3_27039 TRIUR3_11699 EPlTURG00000000031 TRIUR3_08340 TRIUR3_06938 TRIUR3_19504 TRIUR3_30142 TRIUR3_31923 TRIUR3_12859 TRIUR3_18493 TRIUR3_06080 TRIUR3_19719 TRIUR3_27333 TRIUR3_28615 TRIUR3_06423 TRIUR3_17339 TRIUR3_21808 TRIUR3_34078 TRIUR3_33224 TRIUR3_18164 TRIUR3_10948 TRIUR3_11697 TRIUR3_13650
TRIUR3_06771 TRIUR3_07201 TRIUR3_26710 TRIUR3_34111 TRIUR3_27642 TRIUR3_02609 TRIUR3_25458 TRIUR3_08664 TRIUR3_24487 TRIUR3_25205 TRIUR3_11136 EPlTURG00000000315 TRIUR3_15226 TRIUR3_21077 EPlTURG00000002626 TRIUR3_00659 TRIUR3_32721 TRIUR3_35037 TRIUR3_21575 TRIUR3_23814 TRIUR3_08318 TRIUR3_30575 TRIUR3_25498 TRIUR3_16991 TRIUR3_01075
TRIUR3_34356 TRIUR3_28941 TRIUR3_12336 TRIUR3_17810 TRIUR3_19753 TRIUR3_20483 TRIUR3_19592 EPlTURG00000000515 TRIUR3_21029 TRIUR3_10400 TRIUR3_09191 TRIUR3_19157 TRIUR3_25623 TRIUR3_22429 TRIUR3_18437 TRIUR3_35179 TRIUR3_25725 TRIUR3_01891 EPlTURG00000000547 TRIUR3_23194 TRIUR3_34546 EPlTURG00000001945 TRIUR3_25311 TRIUR3_31434 EPlTURG00000001885
TRIUR3_05175 TRIUR3_09958 TRIUR3_13708 TRIUR3_10212 TRIUR3_23301 TRIUR3_29473 TRIUR3_09830 TRIUR3_11215 TRIUR3_12168 EPlTURG00000002419 TRIUR3_22146 TRIUR3_13620 EPlTURG00000000395 TRIUR3_28684 TRIUR3_28696 TRIUR3_10694 TRIUR3_06015 TRIUR3_14580 TRIUR3_12876 TRIUR3_15785 TRIUR3_35029 TRIUR3_26544 EPlTURG00000000706 TRIUR3_30555 EPlTURG00000001681
TRIUR3_21879 EPlTURG00000002412 TRIUR3_04147 TRIUR3_09367 TRIUR3_06757 TRIUR3_06853 TRIUR3_25232 TRIUR3_10256 TRIUR3_25030 TRIUR3_34843 TRIUR3_34815 TRIUR3_31869 TRIUR3_06034 EPlTURG00000010086 TRIUR3_27918 TRIUR3_30568 TRIUR3_34988 TRIUR3_20873 TRIUR3_04538 TRIUR3_29403 EPlTURG00000002567 TRIUR3_28141 EPlTURG00000000551 TRIUR3_14849 EPlTURG00000001559
TRIUR3_25049 TRIUR3_21563 TRIUR3_14479 TRIUR3_26526 TRIUR3_29250 TRIUR3_30569 TRIUR3_27556 TRIUR3_14889 TRIUR3_24579 TRIUR3_27943 TRIUR3_30042 TRIUR3_28053 TRIUR3_05446 TRIUR3_00347 TRIUR3_23493 EPlTURG00000000256 TRIUR3_19489 TRIUR3_28286 TRIUR3_21875 TRIUR3_16721 EPlTURG00000001550 TRIUR3_20773 EPlTURG00000001307 TRIUR3_19001 TRIUR3_33818
TRIUR3_31388 TRIUR3_10230 TRIUR3_29063 TRIUR3_23717 TRIUR3_08424 TRIUR3_03774 TRIUR3_04217 TRIUR3_16558 TRIUR3_00610 TRIUR3_23063 TRIUR3_06968 TRIUR3_26672 EPlTURG00000010042 TRIUR3_18305 TRIUR3_24121 TRIUR3_01005 TRIUR3_28298 TRIUR3_24074 TRIUR3_03034 TRIUR3_03732 TRIUR3_32223 TRIUR3_16097 TRIUR3_18011 TRIUR3_12152 TRIUR3_05439
TRIUR3_17701 TRIUR3_18953 TRIUR3_16895 TRIUR3_13882 TRIUR3_11631 TRIUR3_23643 TRIUR3_25659 TRIUR3_03462 TRIUR3_02589 TRIUR3_20358 TRIUR3_19179 TRIUR3_31809 TRIUR3_29118 TRIUR3_04446 TRIUR3_23820 TRIUR3_34421 TRIUR3_26719 EPlTURG00000010083 TRIUR3_05693 TRIUR3_03451 TRIUR3_02001 TRIUR3_05888 TRIUR3_12480 TRIUR3_21755 TRIUR3_13681
TRIUR3_12498 TRIUR3_23394 TRIUR3_29067 TRIUR3_29425 TRIUR3_15152 TRIUR3_18581 TRIUR3_02415 TRIUR3_29326 TRIUR3_10566 TRIUR3_26996 EPlTURG00000000679 TRIUR3_11800 TRIUR3_28437 EPlTURG00000001558 TRIUR3_23566 TRIUR3_21728 TRIUR3_03601 TRIUR3_00689 TRIUR3_00084 TRIUR3_29435 TRIUR3_00083 TRIUR3_11261 TRIUR3_27114 TRIUR3_15550 TRIUR3_05708
TRIUR3_16621 TRIUR3_04540 TRIUR3_33770 TRIUR3_14881 TRIUR3_03357 TRIUR3_04150 EPlTURG00000001916 TRIUR3_31373 TRIUR3_03299 TRIUR3_35321 TRIUR3_25729 TRIUR3_26248 TRIUR3_15571 TRIUR3_30332 TRIUR3_25571 TRIUR3_31391 TRIUR3_25072 TRIUR3_27873 TRIUR3_24350 TRIUR3_15451 TRIUR3_06514 TRIUR3_13126 TRIUR3_32684 TRIUR3_23858 TRIUR3_19517
TRIUR3_11798 TRIUR3_15083 TRIUR3_02660 TRIUR3_18409 TRIUR3_20190 TRIUR3_23005 TRIUR3_04897 TRIUR3_24641 TRIUR3_15337 TRIUR3_26203 TRIUR3_17475 EPlTURG00000002527 TRIUR3_11602 TRIUR3_17961 EPlTURG00000002173 TRIUR3_30991 TRIUR3_33735 TRIUR3_06036 TRIUR3_29140 TRIUR3_05611 EPlTURG00000001540 TRIUR3_22700 TRIUR3_27933 TRIUR3_29011 TRIUR3_28544
TRIUR3_02729 TRIUR3_16431 TRIUR3_17103 TRIUR3_10918 TRIUR3_18930 TRIUR3_10449 TRIUR3_16985 TRIUR3_18451 TRIUR3_22558 TRIUR3_27627 TRIUR3_23028 TRIUR3_00993 TRIUR3_15426 TRIUR3_05674 TRIUR3_00489 TRIUR3_22713 EPlTURG00000010074 TRIUR3_14189 TRIUR3_33601 TRIUR3_05014 TRIUR3_22351 TRIUR3_14075 TRIUR3_19208 EPlTURG00000002580 EPlTURG00000000006
TRIUR3_31716 TRIUR3_03852 TRIUR3_29901 TRIUR3_27781 TRIUR3_11677 EPlTURG00000000163 TRIUR3_15135 TRIUR3_04542 TRIUR3_02824 TRIUR3_28851 TRIUR3_31507 TRIUR3_02162 TRIUR3_31641 TRIUR3_24494 TRIUR3_31762 TRIUR3_05318 TRIUR3_22742 TRIUR3_10491 TRIUR3_13806 TRIUR3_13690 TRIUR3_06725 EPlTURG00000002114 TRIUR3_04090 TRIUR3_12664 TRIUR3_32077
EPlTURG00000002453 TRIUR3_26910 TRIUR3_28451 TRIUR3_17052 TRIUR3_16473 TRIUR3_29407 TRIUR3_22060 TRIUR3_04180 TRIUR3_23457 TRIUR3_26069 TRIUR3_29545 TRIUR3_28802 EPlTURG00000000234 TRIUR3_02904 TRIUR3_03049 TRIUR3_11649 TRIUR3_07508 TRIUR3_05926 TRIUR3_15144 TRIUR3_05485 TRIUR3_13724 EPlTURG00000000505 TRIUR3_24671 TRIUR3_20447 TRIUR3_00395
TRIUR3_22579 TRIUR3_08679 TRIUR3_26344 TRIUR3_14084 EPlTURG00000002558 TRIUR3_09143 EPlTURG00000002134 TRIUR3_02663 TRIUR3_06815 TRIUR3_27256 EPlTURG00000001501 TRIUR3_15823 EPlTURG00000000015 EPlTURG00000000252 TRIUR3_17301 TRIUR3_16188 TRIUR3_12027 TRIUR3_15627 TRIUR3_32480 TRIUR3_14230 TRIUR3_08493 TRIUR3_21385 TRIUR3_12238 TRIUR3_33188 TRIUR3_29685
TRIUR3_28530 TRIUR3_12434 EPlTURG00000002264 TRIUR3_11661 TRIUR3_06017 TRIUR3_31461 TRIUR3_07281 TRIUR3_13949 TRIUR3_24810 TRIUR3_08607 EPlTURG00000010013 TRIUR3_12555 TRIUR3_01673 TRIUR3_04510 TRIUR3_05753 EPlTURG00000002646 TRIUR3_06542 TRIUR3_21912 TRIUR3_23499 TRIUR3_03632 TRIUR3_31534 TRIUR3_28956 TRIUR3_14098 TRIUR3_17456 TRIUR3_16583
TRIUR3_14072 EPlTURG00000000133 EPlTURG00000000221 TRIUR3_11189 TRIUR3_16790 TRIUR3_06037 TRIUR3_08417 TRIUR3_31269 TRIUR3_12896 TRIUR3_00613 TRIUR3_31414 TRIUR3_03770 TRIUR3_22468 TRIUR3_30509 TRIUR3_01729 TRIUR3_11096 TRIUR3_08477 TRIUR3_07480 TRIUR3_26483 TRIUR3_24649 TRIUR3_27774 TRIUR3_04625 TRIUR3_30132 TRIUR3_28793 TRIUR3_08393
EPlTURG00000010054 TRIUR3_06710 EPlTURG00000000707 TRIUR3_14905 TRIUR3_00611 TRIUR3_11623 TRIUR3_20048 TRIUR3_27653 TRIUR3_15120 TRIUR3_32453 TRIUR3_13926 TRIUR3_30111 TRIUR3_06660 TRIUR3_07609 EPlTURG00000000923 TRIUR3_19683 TRIUR3_23734 TRIUR3_33733 TRIUR3_13437 TRIUR3_05146 EPlTURG00000000038 TRIUR3_27609 TRIUR3_01391 TRIUR3_16423 TRIUR3_08471
TRIUR3_00283 TRIUR3_34369 EPlTURG00000000660 TRIUR3_12985 TRIUR3_07864 TRIUR3_18759 TRIUR3_04983 TRIUR3_30771 TRIUR3_10748 TRIUR3_23179 EPlTURG00000002481 TRIUR3_01526 TRIUR3_28402 TRIUR3_25298 TRIUR3_18903 TRIUR3_32054 EPlTURG00000001186 TRIUR3_11381 TRIUR3_30677 TRIUR3_21289 EPlTURG00000001397 TRIUR3_02884 TRIUR3_17696 TRIUR3_21036 TRIUR3_03883
TRIUR3_28730 EPlTURG00000000167 TRIUR3_17155 TRIUR3_32190 TRIUR3_20289 EPlTURG00000000761 TRIUR3_30343 TRIUR3_26280 TRIUR3_30722 TRIUR3_30130 TRIUR3_11131 TRIUR3_02047 TRIUR3_22215 TRIUR3_03370 TRIUR3_17706 TRIUR3_33958 TRIUR3_02602 TRIUR3_21533 EPlTURG00000001903 TRIUR3_27142 TRIUR3_09185 TRIUR3_26176 TRIUR3_30759 TRIUR3_18869 TRIUR3_04025
TRIUR3_26071 TRIUR3_12961 TRIUR3_22494 TRIUR3_07104 TRIUR3_11239 TRIUR3_09822 TRIUR3_21835 TRIUR3_22737 TRIUR3_08089 TRIUR3_07124 TRIUR3_21323 TRIUR3_31553 TRIUR3_35295 TRIUR3_16107 TRIUR3_13356 TRIUR3_19113 TRIUR3_13790 TRIUR3_24712 EPlTURG00000000087 TRIUR3_05459 TRIUR3_04130 TRIUR3_34806 TRIUR3_15540 TRIUR3_15116 EPlTURG00000010026
TRIUR3_09691 TRIUR3_03455 TRIUR3_32530 TRIUR3_04670 EPlTURG00000002314 TRIUR3_32169 TRIUR3_04066 TRIUR3_18842 EPlTURG00000001517 EPlTURG00000000768 EPlTURG00000002219 TRIUR3_04230 TRIUR3_32110 TRIUR3_31099 TRIUR3_17686 TRIUR3_31459 TRIUR3_23094 TRIUR3_27343 TRIUR3_31381 TRIUR3_06315 TRIUR3_11882 TRIUR3_34471 TRIUR3_05416 TRIUR3_11592 TRIUR3_19801
TRIUR3_24303 TRIUR3_13715 TRIUR3_20047 TRIUR3_06070 TRIUR3_18224 TRIUR3_19376 TRIUR3_34115 TRIUR3_08853 TRIUR3_30498 TRIUR3_33384 TRIUR3_07595 TRIUR3_02436 TRIUR3_00093 TRIUR3_22277 TRIUR3_23781 TRIUR3_27443 TRIUR3_17237 TRIUR3_30339 TRIUR3_30453 TRIUR3_34182 TRIUR3_10828 TRIUR3_02595 EPlTURG00000000986 TRIUR3_08879 TRIUR3_13549
EPlTURG00000000406 TRIUR3_26549 EPlTURG00000000704 TRIUR3_23746 TRIUR3_34748 TRIUR3_26009 TRIUR3_34079 TRIUR3_11889 TRIUR3_31385 TRIUR3_17599 TRIUR3_11685 EPlTURG00000001062 TRIUR3_14046 TRIUR3_20316 TRIUR3_28380 TRIUR3_20762 TRIUR3_28479 TRIUR3_30834 TRIUR3_24388 TRIUR3_26488 TRIUR3_33597 EPlTURG00000000554 TRIUR3_09151 TRIUR3_26108 TRIUR3_02351
TRIUR3_15007 TRIUR3_04403 TRIUR3_32192 TRIUR3_29054 TRIUR3_02216 TRIUR3_08612 TRIUR3_23909 TRIUR3_28579 TRIUR3_11614 TRIUR3_15736 TRIUR3_21725 TRIUR3_12942 TRIUR3_30410 TRIUR3_11852 TRIUR3_03070 TRIUR3_31981 TRIUR3_15461 TRIUR3_05317 TRIUR3_31741 TRIUR3_28074 TRIUR3_33401 TRIUR3_09621 TRIUR3_16071 TRIUR3_14396 EPlTURG00000002319
TRIUR3_15238 TRIUR3_21458 TRIUR3_35168 EPlTURG00000001156 TRIUR3_23666 TRIUR3_26768 TRIUR3_20141 TRIUR3_27535 TRIUR3_21484 EPlTURG00000000216 TRIUR3_00467 TRIUR3_03229 EPlTURG00000001977 TRIUR3_34978 TRIUR3_34835 TRIUR3_09705 TRIUR3_27248 TRIUR3_04069 TRIUR3_15199 EPlTURG00000000576 EPlTURG00000001981 TRIUR3_32667 TRIUR3_08438 TRIUR3_25958 TRIUR3_13658
EPlTURG00000001055 TRIUR3_10679 EPlTURG00000000286 TRIUR3_17543 TRIUR3_18377 TRIUR3_15756 TRIUR3_14574 TRIUR3_17293 EPlTURG00000001595 TRIUR3_23829 TRIUR3_28149 TRIUR3_31712 TRIUR3_17578 TRIUR3_03851 TRIUR3_05578 TRIUR3_22624 TRIUR3_07930 TRIUR3_05135 TRIUR3_27645 TRIUR3_24543 TRIUR3_31011 TRIUR3_11293 EPlTURG00000002137 TRIUR3_10221 EPlTURG00000002205
TRIUR3_18187 TRIUR3_03303 TRIUR3_24880 TRIUR3_08056 TRIUR3_10978 TRIUR3_19768 TRIUR3_02608 TRIUR3_23334 TRIUR3_00444 TRIUR3_12739 TRIUR3_15480 TRIUR3_29347 TRIUR3_23693 TRIUR3_09393 TRIUR3_12726 TRIUR3_12905 TRIUR3_33022 TRIUR3_18459 TRIUR3_34610 TRIUR3_07452 TRIUR3_21067 TRIUR3_33836 TRIUR3_04798 TRIUR3_17534 TRIUR3_33532
TRIUR3_15702 TRIUR3_12872 EPlTURG00000000930 TRIUR3_06486 EPlTURG00000000637 TRIUR3_08017 TRIUR3_13826 TRIUR3_08996 TRIUR3_02150 TRIUR3_27393 TRIUR3_06859 TRIUR3_21403 TRIUR3_28950 TRIUR3_18226 TRIUR3_21652 TRIUR3_35318 TRIUR3_00358 TRIUR3_00160 TRIUR3_15095 TRIUR3_09675 TRIUR3_19766 TRIUR3_31883 TRIUR3_12158 TRIUR3_08145 TRIUR3_15518
TRIUR3_27763 TRIUR3_21165 TRIUR3_30055 TRIUR3_35157 EPlTURG00000000743 TRIUR3_13903 TRIUR3_06298 TRIUR3_02456 TRIUR3_18069 TRIUR3_06231 TRIUR3_00643 TRIUR3_04202 TRIUR3_11369 TRIUR3_23363 TRIUR3_17843 TRIUR3_19353 EPlTURG00000001407 TRIUR3_16997 TRIUR3_22872 TRIUR3_16873 TRIUR3_04320 TRIUR3_29447 EPlTURG00000010045 EPlTURG00000000934 TRIUR3_13215
TRIUR3_23800 TRIUR3_09371 TRIUR3_13190 TRIUR3_09963 EPlTURG00000000021 TRIUR3_32048 TRIUR3_01429 TRIUR3_14866 TRIUR3_02546 TRIUR3_28180 TRIUR3_28170 TRIUR3_03929 TRIUR3_27260 TRIUR3_30710 TRIUR3_07268 TRIUR3_19847 TRIUR3_11585 TRIUR3_28746 EPlTURG00000010034 TRIUR3_05131 TRIUR3_15732 TRIUR3_01903 TRIUR3_30179 TRIUR3_11442 TRIUR3_30419
TRIUR3_17215 TRIUR3_15394 TRIUR3_13152 TRIUR3_14746 TRIUR3_31690 EPlTURG00000001204 TRIUR3_31831 TRIUR3_13725 TRIUR3_17233 TRIUR3_03797 TRIUR3_05094 EPlTURG00000000018 EPlTURG00000001299 EPlTURG00000001554 EPlTURG00000001377 TRIUR3_27604 TRIUR3_09588 TRIUR3_32644 TRIUR3_06443 TRIUR3_18750 TRIUR3_32389 TRIUR3_21398 TRIUR3_16379 TRIUR3_12331 TRIUR3_32698
TRIUR3_02372 TRIUR3_06931 TRIUR3_21015 TRIUR3_02819 TRIUR3_19652 TRIUR3_31158 TRIUR3_01543 EPlTURG00000002007 TRIUR3_32361 TRIUR3_25125 TRIUR3_04388 TRIUR3_08055 TRIUR3_02978 TRIUR3_35370 TRIUR3_00200 EPlTURG00000000308 TRIUR3_30412 TRIUR3_28641 TRIUR3_32874 TRIUR3_10517 TRIUR3_31621 TRIUR3_34780 TRIUR3_05905 TRIUR3_06255 TRIUR3_03353
TRIUR3_11219 TRIUR3_35060 TRIUR3_10910 TRIUR3_01446 TRIUR3_00960 TRIUR3_24889 TRIUR3_04357 TRIUR3_33388 TRIUR3_06161 TRIUR3_31545 TRIUR3_15970 TRIUR3_30326 TRIUR3_13594 TRIUR3_22050 TRIUR3_02939 TRIUR3_07667 TRIUR3_04554 TRIUR3_16540 TRIUR3_35245 TRIUR3_04001 TRIUR3_10627 TRIUR3_11487 TRIUR3_17426 TRIUR3_18251 TRIUR3_17735
EPlTURG00000000766 TRIUR3_10700 TRIUR3_33157 TRIUR3_25397 TRIUR3_20830 TRIUR3_25783 TRIUR3_04389 TRIUR3_03137 TRIUR3_06807 TRIUR3_06810 EPlTURG00000002236 TRIUR3_20574 TRIUR3_25222 EPlTURG00000002525 TRIUR3_29292 TRIUR3_13454 EPlTURG00000010011 TRIUR3_26614 EPlTURG00000002423 TRIUR3_17577 TRIUR3_31746 TRIUR3_08234 TRIUR3_32816 TRIUR3_04636 TRIUR3_25506
TRIUR3_03558 TRIUR3_08125 TRIUR3_33722 TRIUR3_30049 TRIUR3_16794 TRIUR3_12715 TRIUR3_03441 TRIUR3_20496 TRIUR3_13112 TRIUR3_01666 TRIUR3_22620 TRIUR3_06054 TRIUR3_16350 TRIUR3_11993 TRIUR3_04157 TRIUR3_09623 TRIUR3_21929 TRIUR3_21805 TRIUR3_04390 TRIUR3_10483 TRIUR3_26596 TRIUR3_31715 EPlTURG00000000257 TRIUR3_03335 TRIUR3_12443
TRIUR3_04138 TRIUR3_32220 TRIUR3_20337 TRIUR3_05248 TRIUR3_34636 TRIUR3_01220 TRIUR3_08913 EPlTURG00000001165 TRIUR3_23107 TRIUR3_07286 TRIUR3_11989 TRIUR3_03871 TRIUR3_09118 TRIUR3_25266 TRIUR3_12486 TRIUR3_16102 TRIUR3_14938 TRIUR3_20001 TRIUR3_32614 TRIUR3_27510 TRIUR3_14083 TRIUR3_05593 TRIUR3_29856 TRIUR3_07697 TRIUR3_09902
EPlTURG00000000146 TRIUR3_11760 EPlTURG00000000742 EPlTURG00000000425 TRIUR3_30083 TRIUR3_32506 EPlTURG00000000618 TRIUR3_30607 TRIUR3_14237 TRIUR3_16370 TRIUR3_04702 TRIUR3_04565 TRIUR3_16351 TRIUR3_07257 TRIUR3_20954 TRIUR3_05202 TRIUR3_14540 TRIUR3_29151 TRIUR3_32066 TRIUR3_19144 EPlTURG00000001298 TRIUR3_03572 TRIUR3_27145 TRIUR3_07313 TRIUR3_18223
TRIUR3_07138 TRIUR3_17411 TRIUR3_18535 TRIUR3_06178 TRIUR3_26269 TRIUR3_19697 TRIUR3_24254 TRIUR3_33891 TRIUR3_30162 TRIUR3_32049 TRIUR3_13052 TRIUR3_08246 TRIUR3_01452 TRIUR3_30318 TRIUR3_08087 TRIUR3_26688 TRIUR3_08110 TRIUR3_01033 TRIUR3_33214 TRIUR3_17596 TRIUR3_29537 EPlTURG00000001022 TRIUR3_17935 TRIUR3_15038 TRIUR3_32411
TRIUR3_14525 TRIUR3_11045 TRIUR3_18442 EPlTURG00000002189 TRIUR3_28837 TRIUR3_32832 TRIUR3_00463 TRIUR3_03420 TRIUR3_27454 TRIUR3_30748 TRIUR3_26302 TRIUR3_10875 TRIUR3_28551 TRIUR3_12093 TRIUR3_22537 TRIUR3_00330 TRIUR3_30375 TRIUR3_26925 TRIUR3_30580 TRIUR3_17398 TRIUR3_26253 TRIUR3_09017 TRIUR3_04142 TRIUR3_19959 TRIUR3_04339
TRIUR3_31229 TRIUR3_07207 TRIUR3_30044 TRIUR3_00652 TRIUR3_18218 TRIUR3_30057 EPlTURG00000001115 TRIUR3_22912 TRIUR3_20353 TRIUR3_22984 TRIUR3_25188 EPlTURG00000001218 TRIUR3_32986 TRIUR3_26223 TRIUR3_24171 TRIUR3_33000 TRIUR3_20221 TRIUR3_13883 TRIUR3_29104 TRIUR3_31957 TRIUR3_08696 EPlTURG00000001720 TRIUR3_15491 TRIUR3_23034 EPlTURG00000002164
EPlTURG00000000745 TRIUR3_25582 TRIUR3_29281 TRIUR3_02207 TRIUR3_03438 TRIUR3_32171 EPlTURG00000001888 EPlTURG00000000027 TRIUR3_04476 TRIUR3_20904 TRIUR3_26858 TRIUR3_29418 TRIUR3_20707 TRIUR3_25389 TRIUR3_08813 TRIUR3_25020 TRIUR3_19319 TRIUR3_04789 TRIUR3_27647 TRIUR3_34201 TRIUR3_33342 TRIUR3_08708 TRIUR3_06639 TRIUR3_11952 TRIUR3_05855
TRIUR3_32694 TRIUR3_05326 TRIUR3_12776 TRIUR3_17536 TRIUR3_12414 TRIUR3_14030 TRIUR3_03590 TRIUR3_24137 TRIUR3_18402 TRIUR3_29581 TRIUR3_33584 TRIUR3_32045 TRIUR3_06811 TRIUR3_20175 TRIUR3_10138 TRIUR3_31346 TRIUR3_33877 TRIUR3_00763 TRIUR3_09403 TRIUR3_22053 TRIUR3_11260 TRIUR3_05884 TRIUR3_19716 TRIUR3_08884 TRIUR3_16698
TRIUR3_27389 TRIUR3_28630 TRIUR3_11762 EPlTURG00000000437 EPlTURG00000001355 TRIUR3_25875 EPlTURG00000000479 TRIUR3_14968 TRIUR3_00620 TRIUR3_09025 TRIUR3_18057 TRIUR3_08751 TRIUR3_17121 TRIUR3_06292 TRIUR3_29828 TRIUR3_30905 EPlTURG00000000989 TRIUR3_31765 TRIUR3_34970 TRIUR3_00215 TRIUR3_27169 TRIUR3_21889 TRIUR3_07062 TRIUR3_21431 TRIUR3_31548
TRIUR3_00394 EPlTURG00000001488 TRIUR3_10419 TRIUR3_17332 TRIUR3_29237 TRIUR3_30620 TRIUR3_01305 TRIUR3_07289 TRIUR3_17081 TRIUR3_24910 TRIUR3_07536 TRIUR3_15347 TRIUR3_09756 TRIUR3_02392 TRIUR3_16124 TRIUR3_34675 TRIUR3_06977 TRIUR3_28026 TRIUR3_00654 TRIUR3_32917 TRIUR3_01304 TRIUR3_21639 TRIUR3_20092 TRIUR3_07376 TRIUR3_23901
TRIUR3_16863 TRIUR3_12496 TRIUR3_07545 TRIUR3_34022 TRIUR3_05437 TRIUR3_27581 TRIUR3_23055 TRIUR3_23755 TRIUR3_15216 TRIUR3_13921 TRIUR3_24020 TRIUR3_34189 TRIUR3_01683 EPlTURG00000000647 TRIUR3_15006 EPlTURG00000010035 TRIUR3_09282 TRIUR3_32029 TRIUR3_10324 TRIUR3_15649 TRIUR3_28830 TRIUR3_15714 EPlTURG00000001081 TRIUR3_05800 TRIUR3_35257
TRIUR3_27956 TRIUR3_10856 TRIUR3_21177 TRIUR3_10883 TRIUR3_10781 TRIUR3_22540 TRIUR3_19615 TRIUR3_24521 TRIUR3_16172 TRIUR3_14162 TRIUR3_02237 TRIUR3_22457 TRIUR3_13998 TRIUR3_22282 TRIUR3_32722 TRIUR3_04082 TRIUR3_30270 TRIUR3_16471 TRIUR3_24510 TRIUR3_03596 TRIUR3_30126 TRIUR3_00386 TRIUR3_17162 TRIUR3_25257 EPlTURG00000000671
TRIUR3_20112 TRIUR3_18595 TRIUR3_16036 TRIUR3_09218 TRIUR3_14173 TRIUR3_16893 TRIUR3_24314 TRIUR3_08397 TRIUR3_23592 EPlTURG00000000277 EPlTURG00000000561 TRIUR3_33355 TRIUR3_29188 TRIUR3_06385 TRIUR3_14285 TRIUR3_18197 TRIUR3_21428 TRIUR3_24123 TRIUR3_28264 TRIUR3_26663 TRIUR3_00266 TRIUR3_05483 TRIUR3_00904 TRIUR3_31423 TRIUR3_11190
TRIUR3_26736 TRIUR3_03087 TRIUR3_30269 TRIUR3_17985 TRIUR3_27247 TRIUR3_09980 TRIUR3_03440 TRIUR3_29007 TRIUR3_23926 TRIUR3_32701 TRIUR3_31249 EPlTURG00000001227 TRIUR3_32356 TRIUR3_13024 TRIUR3_12396 TRIUR3_19718 TRIUR3_13941 TRIUR3_34521 TRIUR3_21118 TRIUR3_34700 TRIUR3_31995 EPlTURG00000002575 TRIUR3_20961 TRIUR3_16083 EPlTURG00000010015
TRIUR3_25149 TRIUR3_13534 TRIUR3_32907 TRIUR3_12342 EPlTURG00000000578 TRIUR3_03829 TRIUR3_33998 TRIUR3_31205 TRIUR3_28057 TRIUR3_13271 TRIUR3_20614 TRIUR3_18274 TRIUR3_00363 TRIUR3_07117 TRIUR3_29271 TRIUR3_27794 TRIUR3_07794 TRIUR3_17438 TRIUR3_23228 TRIUR3_34576 TRIUR3_35138 TRIUR3_00681 TRIUR3_08700 TRIUR3_34655 TRIUR3_13972
TRIUR3_04849 TRIUR3_20599 EPlTURG00000010048 TRIUR3_12031 TRIUR3_06179 TRIUR3_27128 TRIUR3_00325 TRIUR3_27127 TRIUR3_01031 TRIUR3_00861 TRIUR3_16420 TRIUR3_02793 TRIUR3_12783 EPlTURG00000001013 TRIUR3_03363 TRIUR3_16272 TRIUR3_26747 TRIUR3_14751 TRIUR3_30108 TRIUR3_05992 EPlTURG00000000536 EPlTURG00000001510 TRIUR3_16233 TRIUR3_18199 TRIUR3_02330
TRIUR3_12365 TRIUR3_05350 TRIUR3_26048 EPlTURG00000001051 TRIUR3_00516 TRIUR3_21132 TRIUR3_17240 TRIUR3_07777 TRIUR3_24706 TRIUR3_12723 TRIUR3_27607 TRIUR3_04270 TRIUR3_32112 EPlTURG00000001798 TRIUR3_25916 EPlTURG00000001044 TRIUR3_15413 TRIUR3_25933 EPlTURG00000002092 TRIUR3_00492 TRIUR3_14957 TRIUR3_16672 TRIUR3_11054 TRIUR3_11193 TRIUR3_26757
EPlTURG00000000377 TRIUR3_30890 TRIUR3_07122 TRIUR3_05124 EPlTURG00000000418 TRIUR3_30667 TRIUR3_19432 TRIUR3_34880 TRIUR3_21595 TRIUR3_15894 TRIUR3_19686 EPlTURG00000001223 EPlTURG00000002202 TRIUR3_21201 TRIUR3_17776 TRIUR3_24542 TRIUR3_18222 TRIUR3_09075 TRIUR3_15310 TRIUR3_01654 EPlTURG00000001752 TRIUR3_18268 TRIUR3_08713 TRIUR3_16686 TRIUR3_20990
TRIUR3_02739 TRIUR3_01912 TRIUR3_06828 TRIUR3_22229 TRIUR3_23270 TRIUR3_09959 TRIUR3_16502 EPlTURG00000000995 TRIUR3_26303 TRIUR3_19383 TRIUR3_32700 TRIUR3_15354 TRIUR3_32705 TRIUR3_09556 TRIUR3_02271 TRIUR3_03845 TRIUR3_24087 TRIUR3_22896 TRIUR3_04866 EPlTURG00000002383 TRIUR3_26652 TRIUR3_19265 TRIUR3_14859 TRIUR3_26296 TRIUR3_26733
TRIUR3_23833 TRIUR3_01464 TRIUR3_10905 TRIUR3_30857 EPlTURG00000001429 TRIUR3_16212 TRIUR3_10355 TRIUR3_11857 TRIUR3_26611 TRIUR3_07578 TRIUR3_17568 TRIUR3_09073 TRIUR3_01637 TRIUR3_11110 TRIUR3_21184 EPlTURG00000000774 TRIUR3_30523 TRIUR3_32515 TRIUR3_16954 TRIUR3_34859 TRIUR3_14681 TRIUR3_22322 TRIUR3_24842 TRIUR3_04379 TRIUR3_02958
TRIUR3_31830 TRIUR3_07782 TRIUR3_19469 EPlTURG00000002518 TRIUR3_27455 TRIUR3_28555 EPlTURG00000002328 TRIUR3_23545 TRIUR3_17184 TRIUR3_04971 TRIUR3_32396 TRIUR3_15471 EPlTURG00000001851 TRIUR3_12711 TRIUR3_16948 TRIUR3_23849 TRIUR3_23935 TRIUR3_16482 TRIUR3_06976 TRIUR3_33233 TRIUR3_00399 TRIUR3_10755 TRIUR3_31862 TRIUR3_10872 TRIUR3_19059
TRIUR3_01924 EPlTURG00000001906 TRIUR3_29753 EPlTURG00000000477 TRIUR3_00501 TRIUR3_13910 TRIUR3_22941 TRIUR3_25681 TRIUR3_00360 TRIUR3_33383 EPlTURG00000000368 TRIUR3_26712 TRIUR3_13473 TRIUR3_26268 TRIUR3_14050 TRIUR3_02139 TRIUR3_22317 TRIUR3_24678 TRIUR3_14867 TRIUR3_03276 TRIUR3_02283 TRIUR3_35266 TRIUR3_26906 TRIUR3_22663 TRIUR3_01374
TRIUR3_03106 TRIUR3_16467 TRIUR3_08533 TRIUR3_06511 TRIUR3_12366 TRIUR3_25595 TRIUR3_31617 TRIUR3_12658 TRIUR3_01692 EPlTURG00000010001 TRIUR3_19282 TRIUR3_19398 TRIUR3_25785 TRIUR3_18660 TRIUR3_00561 TRIUR3_05243 TRIUR3_30007 TRIUR3_27833 TRIUR3_06800 TRIUR3_13967 TRIUR3_02971 TRIUR3_11784 TRIUR3_24304 TRIUR3_23688 TRIUR3_34755
TRIUR3_29280 TRIUR3_26123 TRIUR3_04425 TRIUR3_32465 TRIUR3_05002 TRIUR3_20330 TRIUR3_33204 EPlTURG00000002554 TRIUR3_33529 EPlTURG00000000292 TRIUR3_13038 EPlTURG00000001607 TRIUR3_04858 TRIUR3_29355 EPlTURG00000010050 TRIUR3_22419 EPlTURG00000000227 TRIUR3_02831 TRIUR3_03757 TRIUR3_19317 TRIUR3_21282 EPlTURG00000000692 TRIUR3_23276 TRIUR3_23579 TRIUR3_06005
TRIUR3_12561 TRIUR3_23140 TRIUR3_12789 TRIUR3_03320 TRIUR3_31794 TRIUR3_16210 TRIUR3_14932 TRIUR3_20801 TRIUR3_03435 TRIUR3_11064 TRIUR3_04785 EPlTURG00000001130 TRIUR3_19763 TRIUR3_04916 EPlTURG00000001551 TRIUR3_18960 TRIUR3_15467 TRIUR3_02287 TRIUR3_12138 TRIUR3_17218 TRIUR3_06835 TRIUR3_18544 TRIUR3_08045 TRIUR3_11920 TRIUR3_17676
TRIUR3_23911 TRIUR3_08618 TRIUR3_08192 TRIUR3_19953 EPlTURG00000000825 TRIUR3_19176 TRIUR3_29618 EPlTURG00000000012 TRIUR3_18247 TRIUR3_12500 TRIUR3_13856 TRIUR3_34344 TRIUR3_22641 TRIUR3_13904 TRIUR3_13111 TRIUR3_15177 TRIUR3_08428 TRIUR3_23843 TRIUR3_24765 TRIUR3_08230 TRIUR3_29441 TRIUR3_00609 TRIUR3_09744 TRIUR3_20911 TRIUR3_04664
TRIUR3_00067 TRIUR3_35372 TRIUR3_25027 TRIUR3_17468 TRIUR3_35289 TRIUR3_25686 TRIUR3_13739 TRIUR3_02603 TRIUR3_26919 EPlTURG00000000004 TRIUR3_20760 TRIUR3_22838 TRIUR3_31691 TRIUR3_05088 TRIUR3_06221 TRIUR3_11152 TRIUR3_19979 TRIUR3_05984 TRIUR3_04549 TRIUR3_01638 TRIUR3_23422 TRIUR3_22900 TRIUR3_23638 TRIUR3_08521 TRIUR3_19631
TRIUR3_25815 TRIUR3_35306 TRIUR3_11847 TRIUR3_31727 TRIUR3_22459 TRIUR3_34223 TRIUR3_26070 TRIUR3_26601 TRIUR3_21368 TRIUR3_07547 TRIUR3_10339 TRIUR3_02783 TRIUR3_31304 TRIUR3_22166 TRIUR3_07231 TRIUR3_29045 TRIUR3_16934 EPlTURG00000001562 EPlTURG00000000690 TRIUR3_04035 TRIUR3_28133 TRIUR3_10982 TRIUR3_08574 EPlTURG00000000997 TRIUR3_24100
TRIUR3_00661 TRIUR3_23728 TRIUR3_31967 TRIUR3_05712 TRIUR3_20903 TRIUR3_14517 TRIUR3_05649 EPlTURG00000000416 TRIUR3_13211 TRIUR3_00096 TRIUR3_19273 TRIUR3_07942 TRIUR3_11187 TRIUR3_12041 TRIUR3_01652 TRIUR3_34605 EPlTURG00000010077 EPlTURG00000002257 TRIUR3_25770 TRIUR3_14320 TRIUR3_33632 TRIUR3_09701 TRIUR3_02889 TRIUR3_00038 TRIUR3_30693
TRIUR3_17480 TRIUR3_02203 TRIUR3_17442 TRIUR3_20729 TRIUR3_02440 TRIUR3_23509 TRIUR3_05392 TRIUR3_19357 TRIUR3_14843 EPlTURG00000000430 TRIUR3_01978 TRIUR3_10387 TRIUR3_20464 TRIUR3_24470 TRIUR3_10850 TRIUR3_21047 TRIUR3_25599 TRIUR3_14956 TRIUR3_04566 TRIUR3_09564 TRIUR3_29496 TRIUR3_05843 TRIUR3_20860 TRIUR3_15307 TRIUR3_34964
TRIUR3_27554 TRIUR3_31939 TRIUR3_12541 TRIUR3_13940 TRIUR3_05263 TRIUR3_00978 TRIUR3_20981 TRIUR3_00557 TRIUR3_20060 TRIUR3_33617 TRIUR3_20815 TRIUR3_30420 TRIUR3_17348 TRIUR3_17934 TRIUR3_10629 TRIUR3_10427 TRIUR3_31682 TRIUR3_03496 TRIUR3_13920 TRIUR3_15080 TRIUR3_16719 TRIUR3_02107 TRIUR3_00446 TRIUR3_04924 TRIUR3_28042
TRIUR3_16249 TRIUR3_34826 TRIUR3_00554 TRIUR3_06100 TRIUR3_06856 TRIUR3_27208 TRIUR3_21210 TRIUR3_02142 TRIUR3_07761 TRIUR3_33195 TRIUR3_20589 TRIUR3_33024 TRIUR3_10888 TRIUR3_12628 TRIUR3_02115 TRIUR3_22617 TRIUR3_10932 TRIUR3_28585 TRIUR3_03238 TRIUR3_28109 TRIUR3_32373 TRIUR3_08845 EPlTURG00000002179 TRIUR3_32519 EPlTURG00000000608
EPlTURG00000002637 TRIUR3_28197 TRIUR3_01481 EPlTURG00000000091 TRIUR3_11842 TRIUR3_07901 TRIUR3_03152 TRIUR3_13276 TRIUR3_31100 TRIUR3_22388 TRIUR3_08233 TRIUR3_05118 TRIUR3_07749 TRIUR3_33334 TRIUR3_10124 TRIUR3_15776 EPlTURG00000002451 TRIUR3_24908 TRIUR3_22405 TRIUR3_13323 TRIUR3_16791 TRIUR3_11289 TRIUR3_01441 TRIUR3_29480 TRIUR3_20482
TRIUR3_31586 EPlTURG00000001180 EPlTURG00000010087 TRIUR3_09112 EPlTURG00000002620 TRIUR3_03026 TRIUR3_16649 TRIUR3_26143 TRIUR3_02901 TRIUR3_03101 TRIUR3_01611 TRIUR3_22145 TRIUR3_05470 TRIUR3_06225 TRIUR3_22250 TRIUR3_27775 TRIUR3_24664 TRIUR3_13524 TRIUR3_31225 TRIUR3_03772 EPlTURG00000000984 TRIUR3_31354 TRIUR3_07459 TRIUR3_01089 TRIUR3_16476
TRIUR3_08372 TRIUR3_31316 TRIUR3_20554 TRIUR3_22560 TRIUR3_03754 TRIUR3_33200 TRIUR3_29997 TRIUR3_24242 TRIUR3_23981 TRIUR3_00210 TRIUR3_11456 EPlTURG00000000866 TRIUR3_33441 EPlTURG00000000053 TRIUR3_24351 TRIUR3_11933 TRIUR3_02519 TRIUR3_17549 EPlTURG00000001756 TRIUR3_16033 TRIUR3_30787 TRIUR3_30741 TRIUR3_16950 TRIUR3_07024 TRIUR3_11058
EPlTURG00000000831 TRIUR3_33686 TRIUR3_00638 TRIUR3_32095 TRIUR3_22722 TRIUR3_23183 TRIUR3_08013 TRIUR3_04288 TRIUR3_23807 TRIUR3_33642 EPlTURG00000002226 TRIUR3_22857 TRIUR3_26664 TRIUR3_03429 TRIUR3_08897 TRIUR3_09791 TRIUR3_12356 TRIUR3_22974 EPlTURG00000000094 TRIUR3_25362 TRIUR3_21447 TRIUR3_01109 TRIUR3_23219 TRIUR3_04126 TRIUR3_35222
TRIUR3_22882 TRIUR3_25670 TRIUR3_19280 TRIUR3_24680 TRIUR3_32311 TRIUR3_16031 TRIUR3_01542 TRIUR3_10390 TRIUR3_18482 TRIUR3_23181 EPlTURG00000000723 TRIUR3_34965 TRIUR3_20431 TRIUR3_32971 TRIUR3_10761 TRIUR3_27250 TRIUR3_19700 TRIUR3_02624 TRIUR3_18242 TRIUR3_29522 TRIUR3_25755 TRIUR3_08085 TRIUR3_32076 TRIUR3_02938 EPlTURG00000001379
TRIUR3_22515 TRIUR3_05328 EPlTURG00000010069 TRIUR3_25331 TRIUR3_13727 TRIUR3_09774 TRIUR3_21995 TRIUR3_22358 TRIUR3_14165 TRIUR3_21464 TRIUR3_26026 TRIUR3_14444 TRIUR3_21479 EPlTURG00000000131 TRIUR3_09567 TRIUR3_12438 TRIUR3_20265 TRIUR3_35052 TRIUR3_12761 TRIUR3_03928 TRIUR3_06129 TRIUR3_24454 TRIUR3_32772 TRIUR3_24182 TRIUR3_09369
TRIUR3_08392 TRIUR3_00540 TRIUR3_14833 TRIUR3_31571 TRIUR3_14358 EPlTURG00000002447 TRIUR3_31960 TRIUR3_13004 TRIUR3_23297 TRIUR3_09337 TRIUR3_18730 EPlTURG00000002249 EPlTURG00000002614 TRIUR3_08568 TRIUR3_03945 TRIUR3_05337 TRIUR3_21468 TRIUR3_03297 TRIUR3_26541 TRIUR3_06343 TRIUR3_12023 TRIUR3_15412 TRIUR3_12313 TRIUR3_05345 TRIUR3_15881
TRIUR3_23157 TRIUR3_10314 TRIUR3_33102 TRIUR3_19233 TRIUR3_31579 TRIUR3_10758 TRIUR3_15215 TRIUR3_27012 TRIUR3_26349 TRIUR3_09632 TRIUR3_05180 TRIUR3_34235 TRIUR3_20684 TRIUR3_15615 TRIUR3_10792 TRIUR3_19057 TRIUR3_24250 TRIUR3_00623 TRIUR3_17425 TRIUR3_09634 TRIUR3_02377 TRIUR3_14733 TRIUR3_09047 TRIUR3_10330 TRIUR3_07501
TRIUR3_25162 TRIUR3_03068 TRIUR3_09184 TRIUR3_04921 EPlTURG00000010080 TRIUR3_19461 TRIUR3_19304 TRIUR3_15507 TRIUR3_08096 EPlTURG00000002653 TRIUR3_32307 TRIUR3_07954 EPlTURG00000000454 TRIUR3_04487 TRIUR3_24885 TRIUR3_15954 TRIUR3_24409 TRIUR3_04883 TRIUR3_18303 EPlTURG00000010049 TRIUR3_01740 TRIUR3_25521 TRIUR3_00807 TRIUR3_27558 TRIUR3_11409
TRIUR3_08559 TRIUR3_04528 TRIUR3_22873 TRIUR3_34147 TRIUR3_18763 EPlTURG00000010060 TRIUR3_11935 TRIUR3_20500 TRIUR3_12890 TRIUR3_24699 TRIUR3_20603 TRIUR3_09210 TRIUR3_20346 TRIUR3_19448 TRIUR3_04259 TRIUR3_31004 TRIUR3_25043 TRIUR3_09785 TRIUR3_18472 TRIUR3_08892 TRIUR3_13936 TRIUR3_02547 TRIUR3_14014 TRIUR3_05210 TRIUR3_22592
TRIUR3_07515 TRIUR3_02661 TRIUR3_22059 TRIUR3_13382 TRIUR3_26893 TRIUR3_30149 TRIUR3_22516 TRIUR3_08310 EPlTURG00000002184 TRIUR3_16821 TRIUR3_22155 TRIUR3_01182 TRIUR3_30462 TRIUR3_25122 TRIUR3_33771 TRIUR3_26942 TRIUR3_20117 TRIUR3_12807 TRIUR3_29827 TRIUR3_06748 TRIUR3_12581 TRIUR3_20255 TRIUR3_02173 TRIUR3_24640 TRIUR3_13383
